# Sulfur metabolism - Osmerus eperlanus (European smelt)
KEGG pathway oep00920
Organism: Osmerus eperlanus (European smelt) (Eukaryotes > Animals > Fishes > other Teleostei)
The steps and any description are KEGG's general ones. This genome's genes are matched to them by orthology.
Class: Metabolism > Energy metabolism

Reactions
Sulfate <=> Adenylyl sulfate. ATP + Sulfate <=> Diphosphate + Adenylyl sulfate (R00529, EC 2.7.7.4). Catalysed by 3'-phosphoadenosine 5'-phosphosulfate synthase: 134022337, papss2b (134031591), papss1 (134034339).
Adenylyl sulfate => 3'-Phosphoadenylyl sulfate. ATP + Adenylyl sulfate <=> ADP + 3'-Phosphoadenylyl sulfate (R00509, EC 2.7.1.25). Catalysed by 3'-phosphoadenosine 5'-phosphosulfate synthase: 134022337, papss2b, papss1.
3'-Phosphoadenylyl sulfate => Adenylyl sulfate. 3'-Phosphoadenylyl sulfate + H2O <=> Adenylyl sulfate + Orthophosphate (R00508, EC 3.1.3.7). Catalysed by 3'(2'), 5'-bisphosphate nucleotidase: bpnt1 (134024468); Golgi-resident PAP phosphatase: bpnt2 (134036456).
Sulfite => Sulfate. Sulfite + Oxygen + H2O <=> Sulfate + Hydrogen peroxide (R00533, EC 1.8.3.1). Catalysed by sulfite oxidase: suox (134024560).
Hydrogen sulfide => S-Sulfanylglutathione. Hydrogen sulfide + Glutathione + Quinone <=> S-Sulfanylglutathione + Hydroquinone (R11929, EC 1.8.5.8). Catalysed by eukaryotic sulfide quinone oxidoreductase: sqor (134021627).
S-Sulfanylglutathione => Sulfite. S-Sulfanylglutathione + Oxygen + H2O <=> Glutathione + Sulfite (R08678, EC 1.13.11.18). Catalysed by sulfur dioxygenase: 134022189, ethe1 (134023277).
Methanethiol => Hydrogen sulfide. Methanethiol + Oxygen + H2O <=> Hydrogen sulfide + Formaldehyde + Hydrogen peroxide (R01851, EC 1.8.3.4). Catalysed by methanethiol oxidase: selenbp1 (134023059).
Thiosulfate => Sulfite. Thiosulfate + Cyanide ion <=> Sulfite + Thiocyanate (R01931, EC 2.8.1.1). Catalysed by thiosulfate/3-mercaptopyruvate sulfurtransferase: 134024097, mpst (134039234).
